One subsystem of AGORA2 Bifidobacterium longum ERR2230158, a genome-scale metabolic model of Bifidobacterium longum ERR2230158, version 2.01: 7 reactions and 4 genes.

reaction | equation | compartment | EC | gene rule | PMID
DUTP Diphosphatase | dUTP + H2O -> dUMP + H+ + Diphosphate | cytosol | 3.6.1.-, 3.6.1.23, 3.6.1.9 | ERR2230158.contigs.RAST.CDS.850 | -
5-Nucleotidase (dUMP) | dUMP + H2O -> Deoxyuridine + phosphate | cytosol | 3.1.3.5, 3.1.3.89 | ERR2230158.contigs.RAST.CDS.1496 or ERR2230158.contigs.RAST.CDS.1484 | -
5-Nucleotidase (dCMP) | dCMP + H2O -> Deoxycytidine + phosphate | cytosol | 3.1.3.5, 3.1.3.89 | ERR2230158.contigs.RAST.CDS.1496 or ERR2230158.contigs.RAST.CDS.1484 | -
5-Nucleotidase (CMP) | CMP + H2O -> Cytidine + phosphate | cytosol | 3.1.3.5, 3.1.3.91 | ERR2230158.contigs.RAST.CDS.1484 or ERR2230158.contigs.RAST.CDS.1496 | -
5-Nucleotidase (dTMP) | dTMP + H2O -> phosphate + Thymidine | cytosol | 3.1.3.35, 3.1.3.5, 3.1.3.89 | ERR2230158.contigs.RAST.CDS.1484 or ERR2230158.contigs.RAST.CDS.1496 | -
P1,P4-Bis(5-nucleosyl)-tetraphosphate nucleotidohydrolase | H2O + P1,P4-Bis(5-uridyl) tetraphosphate; UppppU <-> 2 H+ + UMP + UTP | cytosol | 3.6.1.17 | ERR2230158.contigs.RAST.CDS.1621 | -
5-Nucleotidase (UMP) | H2O + UMP -> phosphate + Uridine | cytosol | 3.1.3.5 | ERR2230158.contigs.RAST.CDS.1496 or ERR2230158.contigs.RAST.CDS.1484 | -

Genes: ERR2230158.contigs.RAST.CDS.850, ERR2230158.contigs.RAST.CDS.1496, ERR2230158.contigs.RAST.CDS.1484, ERR2230158.contigs.RAST.CDS.1621

Subsystem: Pyrimidine catabolism